Selenocompound metabolism - Jatropha curcas (Barbados nut)
KEGG pathway jcu00450
Organism: Jatropha curcas (Barbados nut) (Eukaryotes > Plants > Eudicots > Spurge family)
Derived from the reference map by orthology, which does not show that the pathway is active here.
Class: Metabolism > Metabolism of other amino acids

## Reactions
  L-Selenocysteine => L-Alanine + Hydrogen selenide. L-Selenocysteine + Reduced acceptor <=> Hydrogen selenide + L-Alanine + Acceptor (R03599, EC 4.4.1.16). Catalysed by cysteine desulfurase / selenocysteine lyase: CPNIFS (105637200).
  Selenate => Adenylyl selenate. ATP + Selenate <=> Diphosphate + Adenylyl selenate (R04929, EC 2.7.7.4). Catalysed by 3'-phosphoadenosine 5'-phosphosulfate synthase: 105635362, APS1 (105632055).
  L-Selenocysteine => L-Selenocystathionine. O-Phosphorylhomoserine + L-Selenocysteine <=> L-Selenocystathionine + Orthophosphate (R04944, EC 2.5.1.48). Catalysed by cystathionine gamma-synthase: MTO1 (105644089).
  L-Selenocystathionine => Selenohomocysteine. L-Selenocystathionine + H2O <=> Selenohomocysteine + Ammonia + Pyruvate (R04941, EC 4.4.1.13). Catalysed by cysteine-S-conjugate beta-lyase: CBL (105634433), 105636157.
  Selenohomocysteine => L-Selenomethionine. Selenohomocysteine + 5-Methyltetrahydropteroyltri-L-glutamate <=> L-Selenomethionine + Tetrahydropteroyltri-L-glutamate (R09365, EC 2.1.1.14). Catalysed by 5-methyltetrahydropteroyltriglutamate--homocysteine methyltransferase: MS3 (105629339), ATMS1 (105632598).
  L-Selenomethionine => Methaneselenol. L-Selenomethionine + H2O <=> Methaneselenol + Ammonia + 2-Oxobutanoate (R04770, EC 4.4.1.11). Catalysed by methionine-gamma-lyase: MGL (105645580).
  L-Selenomethionine <=> Se-Methylselenomethionine. S-Adenosyl-L-methionine + L-Selenomethionine <=> S-Adenosyl-L-homocysteine + Se-Methylselenomethionine (R04772, EC 2.1.1.12). Catalysed by methionine S-methyltransferase: MMT (105631576).
  L-Selenomethionine => Selenomethionyl-tRNA(Met). ATP + L-Selenomethionine + tRNA(Met) <=> AMP + Diphosphate + Selenomethionyl-tRNA(Met) (R04773, EC 6.1.1.10). Catalysed by methionyl-tRNA synthetase: 105633157, OVA1 (105647891), 105644372.
  L-Selenocysteine => L-Selenocystathionine. O-Succinyl-L-homoserine + L-Selenocysteine <=> L-Selenocystathionine + Succinate (R04946, EC 2.5.1.48). Catalysed by cystathionine gamma-synthase: MTO1.
  Selenite => Hydrogen selenide. Hydrogen selenide + 3 NADP+ + 3 H2O <=> Selenite + 3 NADPH + 5 H+ (R03596, EC 1.8.1.9). Catalysed by thioredoxin reductase (NADPH): NTRC (105645247), 105646343.
  Methylselenic acid => Methaneselenol. 2 NADPH + 2 H+ + Methylselenic acid <=> 2 NADP+ + 2 H2O + Methaneselenol (R09372, EC 1.8.1.9). Catalysed by thioredoxin reductase (NADPH): NTRC, 105646343.
